Organism: Nocardioides immobilis. Proteins placed by automatic annotation (unreviewed entries).

Other members. Genes: pafA (D0Z08_20370, A0A417XXP4), pup (D0Z08_20395, A0A417XXS8), prcB (D0Z08_20390, A0A417XXV5), prcA (D0Z08_20385, A0A417XY87)

Pathway: proteasomal Pup-dependent pathway (protein degradation) in Nocardioides immobilis.
